Tetrahydrofolate biosynthesis in Acetobacteroides hydrogenigenes

Class: Cofactor biosynthesis. Proteins placed by automatic annotation (unreviewed entries).

Sub-pathway: 2-amino-4-hydroxy-6-hydroxymethyl-7,8-dihydropteridine diphosphate from 7,8-dihydroneopterin triphosphate
Step 3 of 4: dihydroneopterin aldolase (EC 4.1.2.25). Genes: CLV25_10218 (A0A4R2F4L2)
  7,8-dihydroneopterin = 6-hydroxymethyl-7,8-dihydropterin + glycolaldehyde [RHEA:10540]

Sub-pathway: 5,6,7,8-tetrahydrofolate from 7,8-dihydrofolate
Step 1 of 1: dihydrofolate reductase (EC 1.5.1.3). Genes: CLV25_101402 (A0A4V2RQX3)
  (6S)-5,6,7,8-tetrahydrofolate + NADP(+) = 7,8-dihydrofolate + NADPH + H(+) [RHEA:15009]

Not placed at a step:
Other members. Genes: CLV25_101500 (A0A4R2EX45)
